molybdenum cofactor biosynthesis

Organism: Marchantia polymorpha
Source: MpolymorphaCyc enzyme list, placed on PMN pathways by enzyme name (computationally predicted pathway/genome database)

Identifier: PWY-8171
Synonyms: moco biosynthesis; molybdopterin biosynthesis
Pathway class: Molybdenum-Containing Cofactor Biosynthesis
Linked pathways: MoO2(OH)-molybdopterin cofactor -> bis(guanylyl molybdenum cofactor) biosynthesis -> guanylyl molybdenum cofactor biosynthesis -> cytidylyl molybdenum cofactor biosynthesis; molybdopterin -> molybdenum cofactor biosynthesis; MoO2-molybdopterin cofactor -> bis(guanylyl molybdenum cofactor) biosynthesis -> guanylyl molybdenum cofactor biosynthesis -> cytidylyl molybdenum cofactor biosynthesis; MoO2-molybdopterin cofactor -> bis(guanylyl molybdenum cofactor) biosynthesis -> cytidylyl molybdenum cofactor biosynthesis -> guanylyl molybdenum cofactor biosynthesis
Evidence in the reference record: experimental

Steps:
1. ATP [in] + molybdate [out] + H2O [in] => ADP [in] + phosphate [in] + molybdate [in] + H+ [in] (EC 7.3.2.5; ABC-19-RXN; location: inner membrane (sensu Gram-negative Bacteria))
   enzyme: transport of molybdate, encoded by Mapoly0089s0002, Mapoly0015s0086
2. H+ + molybdopterin + ATP => adenylyl-molybdopterin + diphosphate (EC 2.7.7.75; RXN-8344)
   enzyme: molybdopterin adenylyltransferase, encoded by Mapoly0056s0125
3. adenylyl-molybdopterin + molybdate + H+ => MoO2-molybdopterin cofactor + AMP + H2O (EC 2.10.1.1; RXN-8348)
   enzyme: molybdopterin molybdotransferase, encoded by Mapoly0056s0125, Mapoly1495s0001
   follows step 1

Genes (4): Mapoly0089s0002, Mapoly0015s0086, Mapoly0056s0125, Mapoly1495s0001
